A KEGG organism pathway
Organism: Pan troglodytes (chimpanzee) (Eukaryotes > Animals > Mammals > Primates)
Derived from the reference map by orthology, which does not show that the pathway is active here.

[Genes]
  FUT8 (449506): alpha-(1,6)-fucosyltransferase [K00717; EC 2.4.1.68]
  B4GALT1 (100613700): beta-1,4-galactosyltransferase 1 isoform X1 [K07966; EC 2.4.1.22, 2.4.1.90, 2.4.1.38, 2.4.1.-]
  B4GALT2 (456522): beta-1,4-galactosyltransferase 2 isoform X2 [K07967; EC 2.4.1.22, 2.4.1.90, 2.4.1.38, 2.4.1.-]
  B4GALT3 (457451): beta-1,4-galactosyltransferase 3 [K07968; EC 2.4.1.90, 2.4.1.38, 2.4.1.-]
  B3GNT2 (745838): N-acetyllactosaminide beta-1,3-N-acetylglucosaminyltransferase 2 [K00741; EC 2.4.1.149]
  CHST5 (468029): carbohydrate sulfotransferase 5 isoform X1 [K09671; EC 2.8.2.-]
  CHST6 (107968901): carbohydrate sulfotransferase 6 [K09671; EC 2.8.2.-]
  B4GALT4 (100608173): beta-1,4-galactosyltransferase 4 [K07969; EC 2.4.1.90, 2.4.1.275, 2.4.1.-]
  B3GNT7 (470729): UDP-GlcNAc:betaGal beta-1,3-N-acetylglucosaminyltransferase 7 [K09664; EC 2.4.1.-]
  CHST1 (466500): carbohydrate sulfotransferase 1 [K01022; EC 2.8.2.21]
  ST3GAL3 (456832): CMP-N-acetylneuraminate-beta-1,4-galactoside alpha-2,3-sialyltransferase [K00781; EC 2.4.3.6]
  CHST2 (460750): carbohydrate sulfotransferase 2 [K04745; EC 2.8.2.-]
  CHST4 (468019): carbohydrate sulfotransferase 4 [K04746; EC 2.8.2.-]
  ST3GAL1 (450114): CMP-N-acetylneuraminate-beta-galactosamide- alpha-2,3-sialyltransferase 1 [K00780; EC 2.4.3.2, 2.4.3.4]
  ST3GAL2 (454214): CMP-N-acetylneuraminate-beta-galactosamide- alpha-2,3-sialyltransferase 2 [K03368; EC 2.4.3.2, 2.4.3.4]

Name of this pathway: Glycosaminoglycan biosynthesis - keratan sulfate - Pan troglodytes (chimpanzee)
KEGG pathway ptr00533
Class: Metabolism > Glycan biosynthesis and metabolism

Keratan sulfate (KS) is a glycosaminoglycan with the basic disaccharide unit of N-acetyllactosamine, Gal(b1-4)GlcNAc(b1-3), with sulfate esters at C-6 of GlcNAc and Gal residues. There are two types of KS distinguished by the protein linkage: type I for N-linked via the N-glycan core structure and type II for O-linked via the O-glycan core 2 structure.
